A KEGG organism pathway
Organism: Massilia forsythiae (Prokaryotes > Bacteria > Betaproteobacteria > Massilia)
The steps and any description are KEGG's general ones. This genome's genes are matched to them by orthology.
Only part of this genome's gene assignments is listed here.

Genes:
  HH212_00825: type II/IV secretion system protein [K02454; EC 7.4.2.8]
  gspE (HH212_06965): type II secretion system ATPase GspE [K02454; EC 7.4.2.8]
  HH212_13020: type II/IV secretion system protein [K02454; EC 7.4.2.8]
  gspI (HH212_07000): general secretion pathway protein I [K02458]
  gspK (HH212_06990): general secretion pathway protein K [K02460]
  secA (HH212_03500): preprotein translocase subunit SecA [K03070; EC 7.4.2.8]
  secB (HH212_07045): preprotein translocase subunit SecB [K03071]
  secD (HH212_09940): preprotein translocase subunit SecD [K03072]
  secE (HH212_06695): preprotein translocase subunit SecE [K03073]
  secF (HH212_09945): preprotein translocase subunit SecF [K03074]
  secG (HH212_15955): preprotein translocase subunit SecG [K03075]
  secY (HH212_06270): preprotein translocase subunit SecY [K03076]
  ffh (HH212_11515): signal recognition particle protein [K03106; EC 3.6.5.4]
  ftsY (HH212_03665): fused signal recognition particle receptor [K03110]
  tatA (HH212_08865): sec-independent protein translocase protein TatA [K03116]
  tatB (HH212_08870): sec-independent protein translocase protein TatB [K03117]
  tatC (HH212_08875): sec-independent protein translocase protein TatC [K03118]
  yajC (HH212_09935): preprotein translocase subunit YajC [K03210]
  yidC (HH212_09515): YidC/Oxa1 family membrane protein insertase [K03217]
  tssJ (HH212_25010): type VI secretion system protein VasD [K11906]
  tssH (HH212_17275): type VI secretion system protein VasG [K11907]
  tssH (HH212_20040): type VI secretion system protein VasG [K11907]
  tssH (HH212_24980): type VI secretion system protein VasG [K11907]

This pathway is Bacterial secretion system - Massilia forsythiae.
KEGG pathway mfy03070
Class: Environmental Information Processing > Membrane transport
